Organism: Carpinus fangiana
Source: MapMan bin assignment (PLAZA 5.0)

Subgroup 1 (2):
Cfa018747, Cfa015932

E2 (7):
Cfa011845, Cfa016954, Cfa003837, Cfa005237, Cfa012854, Cfa016356, Cfa017010

MapMan bin: Protein homeostasis > ubiquitin-proteasome system > ubiquitin-fold protein conjugation > MUB conjugation
Identifier: 19.2.2.5
Parent bin: Protein homeostasis > ubiquitin-proteasome system > ubiquitin-fold protein conjugation
Child terms with annotated genes: Protein homeostasis > ubiquitin-proteasome system > ubiquitin-fold protein conjugation > MUB conjugation > ubiquitin-fold protein (MUB) (2); Protein homeostasis > ubiquitin-proteasome system > ubiquitin-fold protein conjugation > MUB conjugation > conjugation E2 protein (7)
